Organism: Onychostoma macrolepis. Proteins placed by automatic annotation (unreviewed entries).

Member: 3-hydroxyisobutyrate dehydrogenase (EC 1.1.1.31). Genes: G5714_018746 (A0A7J6C044), G5714_016334 (A0A7J6C8T6)
  3-hydroxy-2-methylpropanoate + NAD(+) = 2-methyl-3-oxopropanoate + NADH + H(+) [RHEA:17681]
Member: 3-hydroxyisobutyryl-CoA hydrolase (EC 3.1.2.4). Genes: G5714_009898 (A0A7J6CQF1)
  3-hydroxy-2-methylpropanoyl-CoA + H2O = 3-hydroxy-2-methylpropanoate + CoA + H(+) [RHEA:20888]

Pathway: L-valine degradation (amino-acid degradation) in Onychostoma macrolepis.
